Tight junction - Vidua macroura (Pin-tailed whydah)
KEGG pathway vmc04530
Organism: Vidua macroura (Pin-tailed whydah) (Eukaryotes > Animals > Birds > Passeriformes)
The steps and any description are KEGG's general ones. This genome's genes are matched to them by orthology.
Only part of this genome's gene assignments is listed here.
Class: Cellular Processes > Cellular community - eukaryotes

[Interactions and regulation (reference wiring, genes placed by orthology)]
* CDC42 activates PARD6G/PARD6B.
* PARD6G/PARD6B binds PALS1 and PRKCI.
* PRKCI binds AMOT/AMOTL1/AMOTL2.
* PRKCI activates PARD3 and LLGL1/LLGL2 by phosphorylation.
* AMOT/AMOTL1/AMOTL2 inhibits ARHGAP17.
* ARHGAP17 inhibits CDC42 and RAC1.
* PARD3 inhibits TIAM1.
* TIAM1 activates RAC1.
* LLGL1/LLGL2 binds DLG1 and SCRIB.
* PALS1 binds MPP4, PATJ and MPDZ.
* PATJ binds AMOT/AMOTL1/AMOTL2.
* MPDZ binds AMOT/AMOTL1/AMOTL2.
* PPP2CB group (PPP2CB, PPP2CA, PPP2R1A, PPP2R2C, PPP2R2D, PPP2R2B, PPP2R2A) inhibits PRKCI by dephosphorylation.
* NF2/128817382 [NF2] inhibits AMOT/AMOTL1/AMOTL2.
* CLDN10 group (CLDN10, CLDN14, CLDN34, CLDN20, CLDN23, CLDN16, CLDN18, CLDN1, CLDN11, CLDN12, CLDN2, CLDN5, CLDN3, CLDN25, CLDN19, 128804334 [CLDN], 128806583 [CLDN], 128811988 [CLDN], 128817440 [CLDN], 128817443 [CLDN]) binds CLDN10 group.
* CLDN10 group binds TJP3 and PARD3.
* TJP3 binds PATJ.
* OCLN binds OCLN.
* OCLN binds PARD3.
* F11R/JAM2/JAM3 binds F11R/JAM2/JAM3.
* F11R/JAM2/JAM3 binds PARD3.
* RHOA activates GATA4.
* GATA4 induces expression of CLDN10 group.
* NEDD4/NEDD4L ubiquitinates DLG3.
* 128818875 [MARVELD3] binds 128818875 [MARVELD3].
* CFTR binds NHERF1.
* NHERF1 binds EZR/RDX/MSN.
* EZR/RDX/MSN binds ACTB/ACTG1/128813222 [ACTB_G1].
* MAPK10/MAPK8/MAPK9 activates JUN by phosphorylation.
* YBX3 activates CCND1.
* YBX3 induces expression of PCNA.
* YBX3 represses expression of ERBB2.
* Calcium cation activates MAP3K5.
* MAPK10/MAPK8/MAPK9 activates SRC.
* SRC activates OCLN by phosphorylation.
* PRKCE activates EZR/RDX/MSN by phosphorylation.
* PPP2CB group inhibits OCLN by dephosphorylation.
* CTTN/128807061 [CTTN] binds ACTR2 group (ACTR2, ACTR3, ACTR3B, ARPC5, ARPC5L, ARPC4, ARPC1A, ARPC1B, ARPC2), ACTB/ACTG1/128813222 [ACTB_G1] and WHAMM.
* The complex of ACTR2 group + ACTB/ACTG1/128813222 [ACTB_G1] + WHAMM binds ACTR2 group.
* PARD3 activates PATJ.
* RAB13 inhibits PRKACB.
* IGSF5 binds IGSF5.
* IGSF5 binds MAGI1.
* MAGI1 binds SYNPO and ACTN1.
* PRKCI binds PARD6G/PARD6B.
* PRKCI activates STK11 by phosphorylation.
* STK11 activates PRKAA2 group (PRKAA2, PRKAA1, PRKAB2, PRKAB1, PRKAG3, PRKAG2, PRKAG1, 128821386 [PRKAA]) by phosphorylation.
* STK11 activates ARHGEF18.
* ARHGEF18 activates RHOA.
* ARHGEF18 binds PATJ.
* RHOA activates ROCK1/ROCK2.
* ROCK1/ROCK2 activates MYL2.
* PRKAA2 group indirectly activates MYL2 by phosphorylation.
* MYL2 activates MYH9 group (MYH9, MYH11, MYH10, MYL6, MYL9, 128807488 [MYL12]).
* ACTB/ACTG1/128813222 [ACTB_G1] binds SYNPO and ACTN1.
* MARVELD2 binds MARVELD2.
* F11R binds F11R.
* F11R binds AFDN.
* AFDN binds TJP2.
* TJP2 binds RAPGEF2.
* F11R binds RAPGEF6 and TJP2.
* CDC42 activates WHAMM.
* WHAMM binds ACTR2 group and ACTB/ACTG1/128813222 [ACTB_G1].
* ACTR2 group binds ACTB/ACTG1/128813222 [ACTB_G1].

[Genes]
* PPP2R1A (128802838): serine/threonine-protein phosphatase 2A regulatory subunit A [K03456]
* PARD3 (128804770): partitioning defective protein 3 [K04237]
* PRKACB (128811337): protein kinase A [K04345; EC 2.7.11.11]
* PPP2R2C (128806365): serine/threonine-protein phosphatase 2A regulatory subunit B [K04354]
* PPP2R2D (128810774): serine/threonine-protein phosphatase 2A regulatory subunit B [K04354]
* PPP2R2B (128814826): serine/threonine-protein phosphatase 2A regulatory subunit B [K04354]
* PPP2R2A (128820106): serine/threonine-protein phosphatase 2A regulatory subunit B [K04354]
* PPP2CB (128806240): serine/threonine-protein phosphatase 2A catalytic subunit [K04382; EC 3.1.3.16]
* PPP2CA (128814776): serine/threonine-protein phosphatase 2A catalytic subunit [K04382; EC 3.1.3.16]
* RAC1 (128815248): Ras-related C3 botulinum toxin substrate 1 [K04392]
* CDC42 (128818395): cell division control protein 42 [K04393]
* MAP3K5 (128804619): mitogen-activated protein kinase kinase kinase 5 [K04426; EC 2.7.11.25]
* MAPK10 (128806485): mitogen-activated protein kinase 8/9/10 (c-Jun N-terminal kinase) [K04440; EC 2.7.11.24]
* MAPK8 (128810566): mitogen-activated protein kinase 8/9/10 (c-Jun N-terminal kinase) [K04440; EC 2.7.11.24]
* MAPK9 (128814666): mitogen-activated protein kinase 8/9/10 (c-Jun N-terminal kinase) [K04440; EC 2.7.11.24]
* JUN (128811247): transcription factor AP-1 [K04448]
* CCND1 (128809506): G1/S-specific cyclin-D1 [K04503]
* RHOA (128813882): Ras homolog gene family, member A [K04513]
* ROCK1 (128806416): Rho-associated protein kinase 1 [K04514; EC 2.7.11.39]
* PCNA (128820128): proliferating cell nuclear antigen [K04802]
* CACNA1D (128813825): voltage-dependent calcium channel L type alpha-1D [K04851]
* CFTR (128807641): cystic fibrosis transmembrane conductance regulator [K05031; EC 5.6.1.6]
* ERBB2 (128819810): receptor tyrosine-protein kinase erbB-2 [K05083; EC 2.7.10.1]
* MAGI1 (128813870): atrophin-1 interacting protein 3 (BAI1-associated protein 1) [K05631]
* 128813222: actin beta/gamma 1 [K05692]
* ACTB (128815652): actin beta/gamma 1 [K05692]
* ACTG1 (128816621): actin beta/gamma 1 [K05692]
* ACTN1 (128808558): actinin alpha 1/4 [K05699]
* AFDN (128804970): afadin [K05702]
* SRC (128815840): tyrosine-protein kinase Src [K05704; EC 2.7.10.2]
* ITGB1 (128812162): integrin beta 1 [K05719]
* TIAM1 (128803270): T-lymphoma invasion and metastasis-inducing protein 1 [K05731]
* ARPC5 (128811739): actin related protein 2/3 complex, subunit 5 [K05754]
* ARPC5L (128817561): actin related protein 2/3 complex, subunit 5 [K05754]
* ARPC4 (128814171): actin related protein 2/3 complex, subunit 4 [K05755]
* ARPC1A (128815347): actin related protein 2/3 complex, subunit 1A/1B [K05757]
* ARPC1B (128815626): actin related protein 2/3 complex, subunit 1A/1B [K05757]
* ARPC2 (128810279): actin related protein 2/3 complex, subunit 2 [K05758]
* RDX (128802944): radixin [K05762]
* MSN (128814400): moesin [K05763]
* PRKCI (128812131): atypical protein kinase C iota type [K06069; EC 2.7.11.13]
* CLDN10 (128803620): claudin [K06087]
* CLDN14 (128804067): claudin [K06087]
* 128804334: claudin [K06087]
* CLDN34 (128804407): claudin [K06087]
* CLDN20 (128804721): claudin [K06087]
* CLDN23 (128806512): claudin [K06087]
* 128806583: claudin [K06087]
* 128811988: claudin [K06087]
* CLDN16 (128812180): claudin [K06087]
* CLDN18 (128812267): claudin [K06087]
* CLDN1 (128812368): claudin [K06087]
* CLDN11 (128812455): claudin [K06087]
* CLDN12 (128814182): claudin [K06087]
* CLDN2 (128814343): claudin [K06087]
* CLDN5 (128816530): claudin [K06087]
* 128817440: claudin [K06087]
* CLDN3 (128817441): claudin [K06087]
* 128817443: claudin [K06087]
* CLDN25 (128817953): claudin [K06087]
* CLDN19 (128818369): claudin [K06087]
* OCLN (128819322): occludin [K06088]
* F11R (128820457): junctional adhesion molecule 1 [K06089]
* PALS1 (128809567): MAGUK p55 subfamily member 5 [K06091]
* PATJ (128811422): InaD-like protein [K06092]
* PARD6G (128807900): partitioning defective protein 6 [K06093]
* PARD6B (128815996): partitioning defective protein 6 [K06093]
* LLGL1 (128815282): lethal(2) giant larvae protein [K06094]
* LLGL2 (128816726): lethal(2) giant larvae protein [K06094]
* MPDZ (128821741): multiple PDZ domain protein [K06095]
* TJP3 (128819227): tight junction protein 3 [K06097]
* TJP2 (128822009): tight junction protein 2 [K06098]
* YBX3 (128807089): cold shock domain protein A [K06099]
* AMOTL1 (128803894): angiomotin like [K06104]
* AMOTL2 (128812370): angiomotin like [K06104]
* 128807061: cortactin [K06106]
* CTTN (128808406): cortactin [K06106]
* RAB13 (128820474): Ras-related protein Rab-13 [K06109]
* JAM2 (128804101): junctional adhesion molecule 2 [K06735]
* JAM3 (128817999): junctional adhesion molecule 3 [K06785]
* IGSF5 (128803404): junctional adhesion molecule 4 [K06786]
* PRKAA2 (128811837): 5'-AMP-activated protein kinase, catalytic alpha subunit [K07198; EC 2.7.11.31]
* 128821386: 5'-AMP-activated protein kinase, catalytic alpha subunit [K07198; EC 2.7.11.31]
* PRKAA1 (128821510): 5'-AMP-activated protein kinase, catalytic alpha subunit [K07198; EC 2.7.11.31]
* PRKAB2 (128811718): 5'-AMP-activated protein kinase, regulatory beta subunit [K07199]
* PRKAB1 (128816528): 5'-AMP-activated protein kinase, regulatory beta subunit [K07199]
* PRKAG3 (128809811): 5'-AMP-activated protein kinase, regulatory gamma subunit [K07200]
* PRKAG2 (128814962): 5'-AMP-activated protein kinase, regulatory gamma subunit [K07200]
* PRKAG1 (128822886): 5'-AMP-activated protein kinase, regulatory gamma subunit [K07200]
* STK11 (128819335): serine/threonine-protein kinase 11 [K07298; EC 2.7.11.1]
* RAB8A (128819492): Ras-related protein Rab-8A [K07901]
* RAB8B (128813270): Ras-related protein Rab-8B [K07902]
* EZR (128804876): ezrin [K08007]
* RAPGEF2 (128806414): Rap guanine nucleotide exchange factor 2 [K08018]
* RAPGEF6 (128814760): Rap guanine nucleotide exchange factor 6 [K08020]
* GATA4 (128820853): GATA-binding protein 4 [K09183]
* HSPA4 (128814790): heat shock 70kDa protein 4 [K09489]
* MYL2 (128816358): myosin regulatory light chain 2 [K10351]
* MYH9 (128807078): myosin heavy chain 9/10/11/14 [K10352]
* MYH11 (128815203): myosin heavy chain 9/10/11/14 [K10352]
* MYH10 (128816929): myosin heavy chain 9/10/11/14 [K10352]
* NEDD4 (128813436): E3 ubiquitin-protein ligase NEDD4 [K10591; EC 2.3.2.26]
* DLG1 (128812031): disks large protein 1 [K12076]
* MYL6 (128822852): myosin light chain 6 [K12751]
* MYL9 (128815814): myosin regulatory light chain 9 [K12755]
* 128807488: myosin regulatory light chain 12 [K12757]
* NEDD4L (128822664): E3 ubiquitin-protein ligase NEDD4-like [K13305; EC 2.3.2.26]
* NHERF1 (128816799): sodium/hydrogen exchange regulatory cofactor NHE-RF1 [K13365]
* SCRIB (128814291): protein scribble [K16175]
* NF2 (128816281): merlin [K16684]
* 128817382: merlin [K16684]
* AMOT (128814432): angiomotin [K16819]
* ACTR2 (128804567): actin-related protein 2 [K17260]
* MARVELD2 (128821583): MARVEL domain-containing protein 2 [K17291]
* ROCK2 (128804469): Rho-associated protein kinase 2 [K17388; EC 2.7.11.39]
* PRKCE (128805246): novel protein kinase C epsilon type [K18050; EC 2.7.11.13]
* ACTR3 (128810142): actin-related protein 3 [K18584]
* ACTR3B (128817836): actin-related protein 3 [K18584]
* WHAMM (128813308): WASP homolog-associated protein with actin, membranes and microtubules [K20479]
* ARHGAP17 (128815525): Rho GTPase-activating protein 17 [K20638]
* ARHGEF18 (128819204): A-kinase anchor protein 18 [K21066]
* DLG3 (128814575): discs large protein 3 [K21098]
* 128818875: MARVEL domain-containing protein 3 [K21099]
* MPP4 (128810070): MAGUK p55 subfamily member 4 [K21109]
* CGNL1 (128813542): cingulin-like protein 1 [K21110]
* SYNPO (128815025): synaptopodin [K21112]
